L-kynurenine degradation in Otolemur garnettii

Class: Amino-acid degradation. Proteins placed by automatic annotation (unreviewed entries).

Sub-pathway: L-alanine and anthranilate from L-kynurenine
Step 1 of 1: kynureninase (EC 3.7.1.3). Genes: KYNU (H0WJS3)
  3-hydroxy-L-kynurenine + H2O = 3-hydroxyanthranilate + L-alanine + H(+) [RHEA:25143]
  L-kynurenine + H2O = anthranilate + L-alanine + H(+) [RHEA:16813]

Sub-pathway: kynurenate from L-kynurenine
Step 1 of 2: kynurenine--oxoglutarate transaminase (EC 2.6.1.7); cysteine-S-conjugate beta-lyase (EC 4.4.1.13); kynurenine--glyoxylate transaminase (EC 2.6.1.63). Genes: ENSOGAG00000014512.2 (H0XBD1)
  L-kynurenine + 2-oxoglutarate = kynurenate + L-glutamate + H2O [RHEA:65560]
  an S-substituted L-cysteine + H2O = a thiol + pyruvate + NH4(+) [RHEA:18121]
  L-kynurenine + glyoxylate = kynurenate + glycine + H2O [RHEA:65896]
  3-hydroxy-L-kynurenine + glyoxylate = xanthurenate + glycine + H2O [RHEA:65900]
